Pathway: Chlorocyclohexane and chlorobenzene degradation - Phytohabitans flavus
KEGG pathway pfla00361
Organism: Phytohabitans flavus (Prokaryotes > Bacteria > Actinomycetota > Phytohabitans)
Projected from a reference pathway through KEGG orthologs, so not all of it need apply to this organism.
Class: Metabolism > Xenobiotics biodegradation and metabolism

Reactions:
- 2,5-Dichloro-carboxymethylenebut-2-en-4-olide => 2,5-Dichloro-4-oxohex-2-enedioate. 2,5-Dichloro-carboxymethylenebut-2-en-4-olide + H2O <=> 2,5-Dichloro-4-oxohex-2-enedioate (R06835, EC 3.1.1.45). Catalysed by carboxymethylenebutenolidase: Pflav_027280, Pflav_079580.
- Chloroacetic acid => Glycolate. Chloroacetic acid + H2O <=> Glycolate + Hydrochloric acid (R05287, EC 3.8.1.3). Catalysed by haloacetate dehalogenase: Pflav_040790, Pflav_040840.
- cis-2-Chloro-4-carboxymethylenebut-2-en-1,4-olide => 2-Chloromaleylacetate. cis-2-Chloro-4-carboxymethylenebut-2-en-1,4-olide + H2O <=> 2-Chloromaleylacetate (R05511, EC 3.1.1.45). Catalysed by carboxymethylenebutenolidase: Pflav_027280, Pflav_079580.
- trans-4-Carboxymethylenebut-2-en-4-olide => 2-Maleylacetate. trans-4-Carboxymethylenebut-2-en-4-olide + H2O <=> 2-Maleylacetate (R06838, EC 3.1.1.45). Catalysed by carboxymethylenebutenolidase: Pflav_027280, Pflav_079580.
- cis-4-Carboxymethylenebut-2-en-4-olide => 2-Maleylacetate. cis-4-Carboxymethylenebut-2-en-4-olide + H2O <=> 2-Maleylacetate (R03893, EC 3.1.1.45). Catalysed by carboxymethylenebutenolidase: Pflav_027280, Pflav_079580.
- Protoanemonin => cis-Acetylacrylate. Protoanemonin + H2O <=> cis-Acetylacrylate (R05510, EC 3.1.1.45). Catalysed by carboxymethylenebutenolidase: Pflav_027280, Pflav_079580.
- 2,3,5-Trichlorodienelactone => 2,3,5-Trichloromaleylacetate. 2,3,5-Trichlorodienelactone + H2O <=> 2,3,5-Trichloromaleylacetate (R09136, EC 3.1.1.45). Catalysed by carboxymethylenebutenolidase: Pflav_027280, Pflav_079580.
